UMP biosynthesis via salvage pathway in Streptomyces cellostaticus

Class: Pyrimidine metabolism. Proteins placed by automatic annotation (unreviewed entries).

Sub-pathway: UMP from uracil
Step 1 of 1: uracil phosphoribosyltransferase (EC 2.4.2.9). Genes: upp (AQI88_19605, A0A117PW18)
  UMP + diphosphate = 5-phospho-alpha-D-ribose 1-diphosphate + uracil [RHEA:13017]
